A KEGG organism pathway
Organism: Riemerella columbina (Prokaryotes > Bacteria > Bacteroidota > Riemerella)
Derived from the reference map by orthology, which does not show that the pathway is active here.

Genes:
  secY (NYR17_01985): preprotein translocase subunit SecY [K03076]
  secE (NYR17_08935): preprotein translocase subunit SecE [K03073]
  secG (NYR17_04605): preprotein translocase subunit SecG [K03075]
  secD (NYR17_04575): protein translocase subunit SecD [K12257]
  yajC (NYR17_08700): preprotein translocase subunit YajC [K03210]
  yidC (NYR17_07560): membrane protein insertase YidC [K03217]
  secA (NYR17_01085): preprotein translocase subunit SecA [K03070; EC 7.4.2.8]
  ffh (NYR17_07485): signal recognition particle protein [K03106; EC 3.6.5.4]
  ftsY (NYR17_08140): signal recognition particle-docking protein FtsY [K03110]
  tatA (NYR17_09450): twin-arginine translocase TatA/TatE family subunit [K03116]
  NYR17_02700: twin-arginine translocase TatA/TatE family subunit [K03117]
  NYR17_06190: twin-arginine translocase subunit TatC [K03118]
  lepB (NYR17_03370): signal peptidase I [K03100; EC 3.4.21.89]
  NYR17_00620: lipoprotein signal peptidase [K03101; EC 3.4.23.36]

The pathway described above: Protein export - Riemerella columbina
KEGG pathway rcl03060
Class: Genetic Information Processing > Folding, sorting and degradation
